FoF1-type ATP synthase in Winogradskyella PG-2

Genome GCF_000828715.1 (Bacteroidota); 8 of 12 orthologous groups present.

- AtpA, FoF1-type ATP synthase, alpha subunit (COG0056; EC 7.1.2.2): WPG_RS06660 (WP_045470708.1, 526 aa)
  ATP + H2O + 4 H(+)(in) = ADP + phosphate + 5 H(+)(out)
- AtpD, FoF1-type ATP synthase, beta subunit (COG0055; EC 7.1.2.2): WPG_RS07650 (WP_045471009.1, 502 aa)
  ATP + H2O + 4 H(+)(in) = ADP + phosphate + 5 H(+)(out)
- AtpG, FoF1-type ATP synthase, gamma subunit (COG0224; EC 7.1.2.2): WPG_RS06665 (WP_045470710.1, 287 aa)
  ATP + H2O + 4 H(+)(in) = ADP + phosphate + 5 H(+)(out)
- AtpH, FoF1-type ATP synthase, delta subunit (COG0712; EC 7.1.2.2): WPG_RS06655 (WP_045470706.1, 178 aa)
  ATP + H2O + 4 H(+)(in) = ADP + phosphate + 5 H(+)(out)
- AtpC, FoF1-type ATP synthase, epsilon subunit (COG0355; EC 7.1.2.2): WPG_RS07645 (WP_045471007.1, 97 aa)
  ATP + H2O + 4 H(+)(in) = ADP + phosphate + 5 H(+)(out)
- AtpB, FoF1-type ATP synthase, membrane subunit a (COG0356; EC 7.1.2.2): WPG_RS06640 (WP_052471176.1, 362 aa)
  ATP + H2O + 4 H(+)(in) = ADP + phosphate + 5 H(+)(out)
- AtpF, FoF1-type ATP synthase, membrane subunit b or b' (COG0711; EC 7.1.2.2): WPG_RS06650 (WP_045470704.1, 164 aa)
  ATP + H2O + 4 H(+)(in) = ADP + phosphate + 5 H(+)(out)
- AtpE, FoF1-type ATP synthase, membrane subunit c/Archaeal/vacuolar-type H+-ATPase, subunit K (COG0636; EC 7.1.2.2): WPG_RS06645 (WP_034042296.1, 69 aa)
  ATP + H2O + 4 H(+)(in) = ADP + phosphate + 5 H(+)(out)
Not found in this genome: AtpI (COG3312), AtpZ (COG5336), Atp1 (COG5756), AtpR (COG5757)
